# ABC transporters - Mycoplasma haemocanis
KEGG pathway mhe02010
Organism: Mycoplasma haemocanis (Prokaryotes > Bacteria > Mycoplasmatota > Mycoplasma)
Genes are placed on KEGG's reference pathway by orthology. The organism may not use every step.
Only part of this genome's gene assignments is listed here.
Class: Environmental Information Processing > Membrane transport

The ATP-binding cassette (ABC) transporters form one of the largest known protein families, and are widespread in bacteria, archaea, and eukaryotes. They couple ATP hydrolysis to active transport of a wide variety of substrates such as ions, sugars, lipids, sterols, peptides, proteins, and drugs. The structure of a prokaryotic ABC transporter usually consists of three components; typically two integral membrane proteins each having six transmembrane segments, two peripheral proteins that bind and hydrolyze ATP, and a periplasmic (or lipoprotein) substrate-binding protein. Many of the genes for the three components form operons as in fact observed in many bacterial and archaeal genomes. On the other hand, in a typical eukaryotic ABC transporter, the membrane spanning protein and the ATP-binding protein are fused, forming a multi-domain protein with the membrane-spanning domain (MSD) and the nucleotide-binding domain (NBD).

Interactions and regulation (reference wiring, genes placed by orthology):
Orthophosphate is linked to the complex of pstB + pstA + MHC_00100 [pstS] (relation type not given).
Spermidine/Putrescine is linked to the complex of potA + potB + potC + potD (relation type not given).
Biotin is linked to the complex of cbiQ + cbiO1 + cbiO2 (relation type not given).

Genes:
pstB (MHC_04310): phosphate transport system ATP-binding protein [K02036; EC 7.3.2.1]
pstA (MHC_04315): phosphate transport system permease protein [K02037, K02038]
MHC_00100: phosphate transport system substrate-binding protein [K02040]
potD (MHC_05685): spermidine/putrescine transport system substrate-binding protein [K11069]
potC (MHC_05690): spermidine/putrescine transport system permease protein [K11070]
potB (MHC_05695): spermidine/putrescine transport system permease protein [K11071]
potA (MHC_05700): spermidine/putrescine transport system ATP-binding protein [K11072; EC 7.6.2.11]
cbiQ (MHC_00520): energy-coupling factor transport system permease protein [K16785]
cbiO1 (MHC_00510): energy-coupling factor transport system ATP-binding protein [K16786; EC 7.-.-.-]
cbiO2 (MHC_00515): energy-coupling factor transport system ATP-binding protein [K16787; EC 7.-.-.-]
